# Glyoxylate and dicarboxylate metabolism - Mucilaginibacter empetricola
KEGG pathway memp00630
Organism: Mucilaginibacter empetricola (Prokaryotes > Bacteria > Bacteroidota > Mucilaginibacter)
The steps and any description are KEGG's general ones. This genome's genes are matched to them by orthology.
Only part of this genome's gene assignments is listed here.
Class: Metabolism > Carbohydrate metabolism

[Reactions]
  Glycine => Ammonia. Glycine + Tetrahydrofolate + NAD+ <=> 5,10-Methylenetetrahydrofolate + Ammonia + CO2 + NADH + H+ (R01221, EC 1.4.1.27). Catalysed by dihydrolipoyl dehydrogenase: lpdA (HDF24_08265), lpdA (HDF24_20535); glycine cleavage system T protein (aminomethyltransferase): gcvT (HDF24_22455).
  Acetate => Acetyl-CoA. ATP + Acetate + CoA <=> AMP + Diphosphate + Acetyl-CoA (R00235, EC 6.2.1.1). Catalysed by acetyl-CoA synthetase: acs (HDF24_05755).
